A KEGG organism pathway
Organism: Ictidomys tridecemlineatus (thirteen-lined ground squirrel) (Eukaryotes > Animals > Mammals > Rodents)
The steps and any description are KEGG's general ones. This genome's genes are matched to them by orthology.

Genes:
101972479: adenosine deaminase [K01488; EC 3.5.4.4]
Ada (101972772): adenosine deaminase isoform X1 [K01488; EC 3.5.4.4]
Cd40 (101968821): tumor necrosis factor receptor superfamily member 5 isoform X1 [K03160]
Cd40lg (101972569): CD40 ligand isoform X1 [K03161]
Ung (101958543): uracil-DNA glycosylase [K03648; EC 3.2.2.27]
Il2rg (101961679): LOW QUALITY PROTEIN: cytokine receptor common subunit gamma [K05070]
Il7r (101963135): interleukin-7 receptor subunit alpha [K05072]
Tnfrsf13b (101971170): tumor necrosis factor receptor superfamily member 13B [K05150]
Tnfrsf13c (101960857): tumor necrosis factor receptor superfamily member 13C [K05151]
Tap1 (101959959): ATP-binding cassette, subfamily B (MDR/TAP), member 2 [K05653; EC 7.4.2.14]
Tap2 (101961023): ATP-binding cassette, subfamily B (MDR/TAP), member 3 [K05654; EC 7.4.2.14]
Lck (101959284): tyrosine-protein kinase Lck [K05856; EC 2.7.10.2]
Cd3d (101958960): T-cell surface glycoprotein CD3 delta chain [K06450]
Cd3e (101958680): T-cell surface glycoprotein CD3 epsilon chain [K06451]
Cd4 (101971957): T-cell surface glycoprotein CD4 isoform X1 [K06454]
Cd8a (101966078): T-cell surface glycoprotein CD8 alpha chain [K06458]
Cd8b (101965781): T-cell surface glycoprotein CD8 beta chain [K06459]
Cd19 (101956164): B-lymphocyte antigen CD19 [K06465]
Ptprc (101964300): receptor-type tyrosine-protein phosphatase C [K06478; EC 3.1.3.48]
Cd79a (101958717): B-cell antigen receptor complex-associated protein alpha chain [K06506]
Icos (101967223): inducible T-cell costimulator [K06713]
Ikbkg (101955264): NF-kappa-B essential modulator isoform X5 [K07210]
Zap70 (101971458): tyrosine-protein kinase ZAP-70 [K07360; EC 2.7.10.2]
Btk (101966579): tyrosine-protein kinase BTK isoform X2 [K07370; EC 2.7.10.2]
Blnk (101972414): B-cell linker protein isoform X2 [K07371]
Rfx5 (101961264): regulatory factor X 5 [K08061]
Rfxank (101977857): regulatory factor X-associated ankyrin-containing protein [K08062]
Rfxap (101966660): regulatory factor X-associated protein [K08063]
Aire (101975210): autoimmune regulator [K10603]
Rag1 (101956374): V(D)J recombination-activating protein 1 [K10628; EC 2.3.2.27]
Dclre1c (101978227): DNA cross-link repair 1C protein [K10887; EC 3.1.-.-]
Rag2 (101955884): V(D)J recombination-activating protein 2 [K10988]
Aicda (101959789): activation-induced cytidine deaminase [K10989; EC 3.5.4.38]
Jak3 (101968159): tyrosine-protein kinase JAK3 [K11218; EC 2.7.10.2]
Orai1 (101959434): calcium release-activated calcium channel protein 1 isoform X2 [K16056]

The pathway described above: Primary immunodeficiency - Ictidomys tridecemlineatus (thirteen-lined ground squirrel)
KEGG pathway iti05340
Class: Human Diseases > Immune disease

Primary immunodeficiencies (PIs) are a heterogeneous group of disorders, which affect cellular and humoral immunity or non-specific host defense mechanisms mediated by complement proteins, and cells such as phagocytes and natural killer (NK) cells. These disorders of the immune system cause increased susceptibility to infection, autoimmune disease, and malignancy. Most of PIs are due to genetic defects that affect cell maturation or function at different levels during hematopoiesis. Disruption of the cellular immunity is observed in patients with defects in T cells or both T and B cells. These cellular immunodeficiencies comprise 20% of all PIs. Disorders of humoral immunity affect B-cell differentiation and antibody production. They account for 70% of all PIs.
